Redox homeostasis > thiol-based redox regulation
Brassica napus, MapMan bin assignment (PLAZA 5.0)

Identifier: 10.4
Parent bin: Redox homeostasis
Child terms with annotated genes: Redox homeostasis > thiol-based redox regulation > thioredoxin reductase activities (28); Redox homeostasis > thiol-based redox regulation > peroxiredoxin activities (24); Redox homeostasis > thiol-based redox regulation > thioredoxin activities (83); Redox homeostasis > thiol-based redox regulation > methionine sulfoxide reductase activities (34)

Redox homeostasis > thiol-based redox regulation > thioredoxin reductase activities (28):
A01p06790 A02p40970 A03p03840 A03p23360 A03p63560 A04p12460 A04p12970 A05p02410 A05p04620 A06p33980 A06p34430 A06p46290 A07p08670 A08p21860 A09p11350 A09p11360 C02p60860 C03p04320 C03p27880 C03p58390 C03p79070 C03p80680 C04p02860 C06p20790 C07p01060
C07p61150 C09p13370 C09p13380

Redox homeostasis > thiol-based redox regulation > peroxiredoxin activities (24):
- C05p35800
- C08p28280
- C04p39990
- A05p41950
- C03p67930
- A05p37710
- C09p37600
- C02p21730
- C05p56310
- A09p46040
- A10p30110
- A02p13430
- BNapus_Darmor_BZH_scaffold_145p00040
- A09p29480
- A06p23440
- C06p39310
- A04p06550
- A03p37230
- C03p45090
- C05p61200
- A05p21210
- C08p28270
- A07p33050
- C09p70520

Redox homeostasis > thiol-based redox regulation > thioredoxin activities (83):
- A04p03350
- C08p49940
- BNapus_Darmor_BZH_scaffold_167p00100
- A04p25570
- C04p26260
- C05p18160
- C07p57050
- A05p31920
- A03p47030
- A06p03220
- C01p07760
- C03p43990
- C01p09840
- C01p33940
- C02p08310
- C05p30180
- A03p59010
- C05p60560
- C06p50970
- A06p15840
- A08p06240
- A01p08460
- A09p49370
- A04p33730
- C07p45110
- C06p00210
- A05p41340
- A02p03510
- A01p07020
- C09p70070
- C05p59160
- C04p62710
- C06p36520
- C06p50020
- C04p64110
- A09p44130
- C04p71460
- A09p35210
- C08p31730
- C08p48160
- C06p36530
- C07p46110
- C06p23560
- A09p17920
- A07p36310
- A07p42400
- C09p25540
- A09p20140
- C05p48420
- C06p01190
- A09p65850
- A07p20140
- C06p18800
- C05p06670
- A10p07080
- A05p40090
- A07p22930
- C01p37000
- C04p36000
- C07p40870
- A01p17440
- A03p48090
- C01p21960
- C06p43710
- C09p75870
- C02p33470
- A04p26690
- A07p41640
- A02p20420
- A07p31330
- C09p72610
- A06p05560
- C06p05410
- A07p31320
- C09p22330
- C08p26330
- BNapus_Darmor_BZH_scaffold_99p00230
- A05p44370
- A10p29700
- A10p31900
- BNapus_Darmor_BZH_scaffold_117p00040
- A01p29230
- A03p36400

Redox homeostasis > thiol-based redox regulation > methionine sulfoxide reductase activities (34):
A03p03310, A08p15480, C03p36460, A01p16380, C07p51420, A09p11680, C06p09450, A06p00880, C09p69590, C03p03710, A10p29210, A03p03280, C01p20530, A10p29200, A03p55780, C03p03730, C07p54060, C03p83760, C07p45360, C03p03700, C03p03740, A03p03270, A03p52990, C01p15860, C09p33100,
C09p13720, C09p69600, C03p03750, A01p13160, A03p03300, A09p26080, A03p30210, A03p47250, A03p03290
